EMBL GEMs Gaetbulibacter saemankumensis DSM 17032: Histidine metabolism
Organism: Gaetbulibacter saemankumensis DSM 17032
14 reactions and 14 genes.
The model file names no subsystems; reactions are grouped by the subsystem or pathway that their identifiers have in BiGG, VMH, KEGG or MetaCyc, so a group may be only a fragment of its pathway.

reaction | equation | compartment | EC | gene rule | PMID
PRPPS: Phosphoribosylpyrophosphate synthetase | ATP + Alpha-D-Ribose 5-phosphate <-> AMP + H+ + 5-Phospho-alpha-D-ribose 1-diphosphate | cytosol | 2.7.6.1 | WP_027137927.1 | -
ATPPRT: ATP phosphoribosyltransferase | ATP + 5-Phospho-alpha-D-ribose 1-diphosphate -> Diphosphate + 1-(5-Phosphoribosyl)-ATP | cytosol | 2.4.2.17 | WP_027136455.1 | -
PRATPP: Phosphoribosyl-ATP pyrophosphatase | H2O + 1-(5-Phosphoribosyl)-ATP -> H+ + Diphosphate + 1-(5-Phosphoribosyl)-AMP | cytosol | 3.6.1.31 | WP_027136448.1 or WP_027136454.1 | -
PRAMPC: Phosphoribosyl-AMP cyclohydrolase | H2O + 1-(5-Phosphoribosyl)-AMP -> 1-(5-Phosphoribosyl)-5-[(5-phosphoribosylamino)methylideneamino]imidazole-4-carboxamide | cytosol | 3.5.4.19 | WP_027136448.1 or WP_027136454.1 | -
PRMICI: 1-(5-phosphoribosyl)-5-[(5-phosphoribosylamino)methylideneamino)imidazole-4-carboxamide isomerase | 1-(5-Phosphoribosyl)-5-[(5-phosphoribosylamino)methylideneamino]imidazole-4-carboxamide <-> 5-[(5-phospho-1-deoxyribulos-1-ylamino)methylideneamino]-1-(5-phosphoribosyl)imidazole-4-carboxamide | cytosol | 5.3.1.16 | WP_027136450.1 | -
IG3PS: Imidazole-glycerol-3-phosphate synthase | L-Glutamine + 5-[(5-phospho-1-deoxyribulos-1-ylamino)methylideneamino]-1-(5-phosphoribosyl)imidazole-4-carboxamide -> 5-Amino-1-(5-Phospho-D-ribosyl)imidazole-4-carboxamide + D-erythro-1-(Imidazol-4-yl)glycerol 3-phosphate + L-Glutamate + H+ | cytosol | 4.1.3.- | WP_027136449.1 | -
IGPDH: Imidazoleglycerol-phosphate dehydratase | D-erythro-1-(Imidazol-4-yl)glycerol 3-phosphate -> H2O + 3-(Imidazol-4-yl)-2-oxopropyl phosphate | cytosol | 4.2.1.19 | WP_027136452.1 | -
HSTPT: Histidinol-phosphate transaminase | L-Glutamate + 3-(Imidazol-4-yl)-2-oxopropyl phosphate -> 2-Oxoglutarate + L-Histidinol phosphate | cytosol | 2.6.1.9 | WP_027136453.1 | -
HISTP: Histidinol-phosphatase | H2O + L-Histidinol phosphate -> L-Histidinol + Phosphate | cytosol | 3.1.3.15 | WP_027136452.1 or WP_027136538.1 | -
HISTD: Histidinol dehydrogenase | H2O + L-Histidinol + 2 NAD+ -> 3 H+ + L-Histidine + 2 NADH | cytosol | 1.1.1.23 | WP_027136454.1 | -
HISDr: Histidase r | L-Histidine -> Ammonium + Urocanate | cytosol | 4.3.1.3 | WP_027138779.1 | -
URCN: Urocanase | H2O + Urocanate -> 4-Imidazolone-5-propanoate | cytosol | 4.2.1.49 | WP_027138780.1 | -
IZPN: Imidazolonepropionase | H2O + 4-Imidazolone-5-propanoate -> H+ + N-Formimidoyl-L-glutamate | cytosol | 3.5.2.7 | WP_027138781.1 | -
FGLU: Formimidoylglutamase | H+ + H2O + N-Formimidoyl-L-glutamate -> L-Glutamate + Formamide | cytosol | 3.5.3.8 | WP_027136508.1 or WP_027138599.1 | -